# Conversion of Succinate to Propanoate (SMP0331590, PW337287)

Organism: Megamonas funiformis YIT 11815
Category: Metabolite Pathway / Metabolic
Propagated by homology from SMP0002070

## Summary
The enzymes involved in the decarboxylation of succinate to propionate are encoded in the Escherichia coli operon. A CoA transferase reaction is catalyzed by YgfH with succinyl CoA and propionyl CoA donating and succinate and propionate accepting. Sbm, sleeping beauty mutase or methylmalonyl-CoA mutase, is an apoenzyme that is activated by binding of adenosylcobalamin. Sbm catalyzes the methylmalonyl CoA mutase reaction. The metabolic function if this pathway is still unknown.

## Reactions among these elements
1. Succinyl-CoA <=> R-Methylmalonyl-CoA; enzyme: methylmalonyl-CoA mutase

## Compounds and other labels in the diagram
Adenosylcobalamin; Carbon dioxide; Hydrogen Ion; Propionic acid; Propionyl-CoA; Protein; R-Methylmalonyl-CoA; Succinate; Succinic acid; Succinyl-CoA